A KEGG organism pathway
Organism: Niallia circulans (Prokaryotes > Bacteria > Bacilli > Niallia)
Projected from a reference pathway through KEGG orthologs, so not all of it need apply to this organism.

## Genes
  rpoB (C2I06_19390): DNA-directed RNA polymerase subunit beta [K03043; EC 2.7.7.6]
  rpoC (C2I06_19395): DNA-directed RNA polymerase subunit beta' [K03046; EC 2.7.7.6]
  C2I06_19560: DNA-directed RNA polymerase subunit alpha [K03040; EC 2.7.7.6]
  C2I06_03145: DNA-directed RNA polymerase subunit omega [K03060; EC 2.7.7.6]
  C2I06_16920: DNA-directed RNA polymerase subunit delta [K03048]

Name of this pathway: RNA polymerase - Niallia circulans
KEGG pathway bcir03020
Class: Genetic Information Processing > Transcription
